IMP biosynthesis via de novo pathway in Coniophora puteana RWD-64-598 SS2

Class: Purine metabolism. Proteins placed by automatic annotation (unreviewed entries).

Sub-pathway: IMP from 5-formamido-1-(5-phospho-D-ribosyl)imidazole-4-carboxamide
Step 1 of 1: IMP cyclohydrolase (EC 3.5.4.10); phosphoribosylaminoimidazolecarboxamide formyltransferase (EC 2.1.2.3). Genes: CONPUDRAFT_83379 (A0A5M3MIH6)
  IMP + H2O = 5-formamido-1-(5-phospho-D-ribosyl)imidazole-4-carboxamide [RHEA:18445]
  (6R)-10-formyltetrahydrofolate + 5-amino-1-(5-phospho-beta-D-ribosyl)imidazole-4-carboxamide = 5-formamido-1-(5-phospho-D-ribosyl)imidazole-4-carboxamide + (6S)-5,6,7,8-tetrahydrofolate [RHEA:22192]

Sub-pathway: N(1)-(5-phospho-D-ribosyl)glycinamide from 5-phospho-alpha-D-ribose 1-diphosphate
Step 1 of 2: amidophosphoribosyltransferase (EC 2.4.2.14). Genes: CONPUDRAFT_134782 (A0A5M3N0J6)
  5-phospho-beta-D-ribosylamine + L-glutamate + diphosphate = 5-phospho-alpha-D-ribose 1-diphosphate + L-glutamine + H2O [RHEA:14905]

Sub-pathway: N(2)-formyl-N(1)-(5-phospho-D-ribosyl)glycinamide from N(1)-(5-phospho-D-ribosyl)glycinamide (10-formyl THF route)
Step 1 of 1: phosphoribosylglycinamide formyltransferase 1 (EC 2.1.2.2). Genes: CONPUDRAFT_133526 (R7SDP7)
  N(1)-(5-phospho-beta-D-ribosyl)glycinamide + (6R)-10-formyltetrahydrofolate = N(2)-formyl-N(1)-(5-phospho-beta-D-ribosyl)glycinamide + (6S)-5,6,7,8-tetrahydrofolate + H(+) [RHEA:15053]

Sub-pathway: 5-amino-1-(5-phospho-D-ribosyl)imidazole from N(2)-formyl-N(1)-(5-phospho-D-ribosyl)glycinamide
Step 1 of 2: phosphoribosylformylglycinamidine synthase (EC 6.3.5.3). Genes: CONPUDRAFT_121521 (A0A5M3MVE2)
  N(2)-formyl-N(1)-(5-phospho-beta-D-ribosyl)glycinamide + L-glutamine + ATP + H2O = 2-formamido-N(1)-(5-O-phospho-beta-D-ribosyl)acetamidine + L-glutamate + ADP + phosphate + H(+) [RHEA:17129]
Step 2 of 2: phosphoribosylformylglycinamidine cyclo-ligase (EC 6.3.3.1); phosphoribosylamine--glycine ligase (EC 6.3.4.13). Genes: CONPUDRAFT_69268 (A0A5M3N7T3)
  2-formamido-N(1)-(5-O-phospho-beta-D-ribosyl)acetamidine + ATP = 5-amino-1-(5-phospho-beta-D-ribosyl)imidazole + ADP + phosphate + H(+) [RHEA:23032]
  5-phospho-beta-D-ribosylamine + glycine + ATP = N(1)-(5-phospho-beta-D-ribosyl)glycinamide + ADP + phosphate + H(+) [RHEA:17453]

Sub-pathway: 5-amino-1-(5-phospho-D-ribosyl)imidazole-4-carboxylate from 5-amino-1-(5-phospho-D-ribosyl)imidazole (carboxylase route)
Step 1 of 1: phosphoribosylaminoimidazole carboxylase (EC 4.1.1.21). Genes: CONPUDRAFT_164622 (A0A5M3MS27)
  5-amino-1-(5-phospho-D-ribosyl)imidazole-4-carboxylate + H(+) = 5-amino-1-(5-phospho-beta-D-ribosyl)imidazole + CO2 [RHEA:10792]

Sub-pathway: 5-amino-1-(5-phospho-D-ribosyl)imidazole-4-carboxamide from 5-amino-1-(5-phospho-D-ribosyl)imidazole-4-carboxylate
Step 2 of 2: adenylosuccinate lyase (EC 4.3.2.2). Genes: CONPUDRAFT_112690 (A0A5M3M5W3)
  N(6)-(1,2-dicarboxyethyl)-AMP = fumarate + AMP [RHEA:16853]
  (2S)-2-[5-amino-1-(5-phospho-beta-D-ribosyl)imidazole-4-carboxamido]succinate = 5-amino-1-(5-phospho-beta-D-ribosyl)imidazole-4-carboxamide + fumarate [RHEA:23920]
